(S)-allantoin degradation in Paraglaciecola hydrolytica

Class: Nitrogen metabolism. Proteins placed by automatic annotation (unreviewed entries).

Sub-pathway: (S)-ureidoglycolate from allantoate (aminidohydrolase route)
Step 1 of 1: allantoicase (EC 3.5.3.4). Genes: alc (AX660_05335, A0A136A6M8)
  allantoate + H2O = (S)-ureidoglycolate + urea [RHEA:11016]
